Myo-inositol degradation into D-glucuronate in Claviceps purpurea 20.1

Class: Polyol metabolism. Proteins placed by automatic annotation (unreviewed entries).

Sub-pathway: D-glucuronate from myo-inositol
Step 1 of 1: inositol oxygenase (EC 1.13.99.1). Genes: CPUR_01853 (M1W7C7)
  myo-inositol + O2 = D-glucuronate + H2O + H(+) [RHEA:23696]
